# RNA processing > pre-mRNA splicing > U2-type-intron-specific major spliceosome > U2 small nuclear ribonucleoprotein particle (snRNP) > splicing factor 3A complex > component SF3A3

Organism: Eucalyptus grandis
Source: MapMan bin assignment (PLAZA 5.0)

Genes assigned to this bin (1):
- LOC104437831 (splicing factor SF3a60 homolog)

Identifier: 16.2.1.2.3.3
Parent bin: RNA processing > pre-mRNA splicing > U2-type-intron-specific major spliceosome > U2 small nuclear ribonucleoprotein particle (snRNP) > splicing factor 3A complex
